# Lysine biosynthesis - Bartonella tribocorum BM1374166
KEGG pathway btx00300
Organism: Bartonella tribocorum BM1374166 (Prokaryotes > Bacteria > Alphaproteobacteria > Bartonella)
Genes are placed on KEGG's reference pathway by orthology. The organism may not use every step.
Class: Metabolism > Amino acid metabolism

Lysine biosynthesis, succinyl-DAP pathway, aspartate => lysine (module M00016, complete in this genome):
1) L-Aspartate => 4-Phospho-L-aspartate. ATP + L-Aspartate <=> ADP + 4-Phospho-L-aspartate (R00480, EC 2.7.2.4). Catalysed by aspartate kinase: lysC (BM1374166_00575).
2) 4-Phospho-L-aspartate => L-Aspartate 4-semialdehyde. L-Aspartate 4-semialdehyde + Orthophosphate + NADP+ <=> 4-Phospho-L-aspartate + NADPH + H+ (R02291, EC 1.2.1.11). Catalysed by aspartate-semialdehyde dehydrogenase: asd (BM1374166_01662).
3) L-Aspartate 4-semialdehyde => (2S,4S)-4-Hydroxy-2,3,4,5-tetrahydrodipicolinate. L-Aspartate 4-semialdehyde + Pyruvate <=> (2S,4S)-4-Hydroxy-2,3,4,5-tetrahydrodipicolinate + H2O (R10147, EC 4.3.3.7). Catalysed by 4-hydroxy-tetrahydrodipicolinate synthase: dapA (BM1374166_00719).
4) (2S,4S)-4-Hydroxy-2,3,4,5-tetrahydrodipicolinate => 2,3,4,5-Tetrahydrodipicolinate. 2,3,4,5-Tetrahydrodipicolinate + NAD+ + H2O <=> (2S,4S)-4-Hydroxy-2,3,4,5-tetrahydrodipicolinate + NADH + H+ (R04198, EC 1.17.1.8). Catalysed by 4-hydroxy-tetrahydrodipicolinate reductase: dapB (BM1374166_01772). Alternatively: 2,3,4,5-Tetrahydrodipicolinate + NADP+ + H2O <=> (2S,4S)-4-Hydroxy-2,3,4,5-tetrahydrodipicolinate + NADPH + H+ (R04199, EC 1.17.1.8). Catalysed by 4-hydroxy-tetrahydrodipicolinate reductase: dapB.
5) 2,3,4,5-Tetrahydrodipicolinate => N-Succinyl-2-L-amino-6-oxoheptanedioate. Succinyl-CoA + 2,3,4,5-Tetrahydrodipicolinate + H2O <=> CoA + N-Succinyl-2-L-amino-6-oxoheptanedioate (R04365, EC 2.3.1.117). Catalysed by 2,3,4,5-tetrahydropyridine-2,6-dicarboxylate N-succinyltransferase: dapD (BM1374166_00066).
6) N-Succinyl-2-L-amino-6-oxoheptanedioate <=> N-Succinyl-LL-2,6-diaminoheptanedioate. N-Succinyl-LL-2,6-diaminoheptanedioate + 2-Oxoglutarate <=> N-Succinyl-2-L-amino-6-oxoheptanedioate + L-Glutamate (R04475, EC 2.6.1.17). Catalysed by acetylornithine/N-succinyldiaminopimelate aminotransferase: argD (BM1374166_00100).
7) N-Succinyl-LL-2,6-diaminoheptanedioate => LL-2,6-Diaminoheptanedioate. N-Succinyl-LL-2,6-diaminoheptanedioate + H2O <=> Succinate + LL-2,6-Diaminoheptanedioate (R02734, EC 3.5.1.18). Catalysed by succinyl-diaminopimelate desuccinylase: dapE_1 (BM1374166_00047).
8) LL-2,6-Diaminoheptanedioate <=> meso-2,6-Diaminoheptanedioate (R02735, EC 5.1.1.7). Catalysed by diaminopimelate epimerase: dapF (BM1374166_02323).
9) meso-2,6-Diaminoheptanedioate => L-Lysine. meso-2,6-Diaminoheptanedioate <=> L-Lysine + CO2 (R00451, EC 4.1.1.20). Catalysed by diaminopimelate decarboxylase: lysA (BM1374166_02236).

Further reactions:
meso-2,6-Diaminoheptanedioate => UDP-N-acetylmuramoyl-L-alanyl-gamma-D-glutamyl-meso-2,6-diaminopimelate. ATP + UDP-N-acetylmuramoyl-L-alanyl-D-glutamate + meso-2,6-Diaminoheptanedioate <=> ADP + Orthophosphate + UDP-N-acetylmuramoyl-L-alanyl-gamma-D-glutamyl-meso-2,6-diaminopimelate (R02788, EC 6.3.2.13). Catalysed by UDP-N-acetylmuramoyl-L-alanyl-D-glutamate--2,6-diaminopimelate ligase: murE (BM1374166_01523).
UDP-N-acetylmuramoyl-L-alanyl-gamma-D-glutamyl-meso-2,6-diaminopimelate => UDP-N-acetylmuramoyl-L-alanyl-D-glutamyl-6-carboxy-L-lysyl-D-alanyl-D-alanine. ATP + UDP-N-acetylmuramoyl-L-alanyl-gamma-D-glutamyl-meso-2,6-diaminopimelate + D-Alanyl-D-alanine <=> ADP + Orthophosphate + UDP-N-acetylmuramoyl-L-alanyl-D-glutamyl-6-carboxy-L-lysyl-D-alanyl-D-alanine (R04617, EC 6.3.2.10). Catalysed by UDP-N-acetylmuramoyl-tripeptide--D-alanyl-D-alanine ligase: murF (BM1374166_01522).
L-Homoserine <=> L-Aspartate 4-semialdehyde. L-Homoserine + NAD+ <=> L-Aspartate 4-semialdehyde + NADH + H+ (R01773, EC 1.1.1.3). Catalysed by homoserine dehydrogenase: hom (BM1374166_01312).
L-Homoserine <=> L-Aspartate 4-semialdehyde. L-Homoserine + NADP+ <=> L-Aspartate 4-semialdehyde + NADPH + H+ (R01775, EC 1.1.1.3). Catalysed by homoserine dehydrogenase: hom.

Modules complete in this genome:
Lysine biosynthesis, succinyl-DAP pathway, aspartate => lysine (M00016)
